2-oxoisovalerate decarboxylation to isobutanoyl-CoA

Organism: Cannabis sativa Purple Kush
Source: Csativa_pkCyc enzyme list, placed on PMN pathways by enzyme name (computationally predicted pathway/genome database)

Identifier: PWY-5046
Synonyms: branched-chain α-keto acid dehydrogenase system; branched-chain α-keto acid dehydrogenase complex; branched-chain 2-oxo acid dehydrogenase complex; branched-chain 2-oxo acid dehydrogenase system
Pathway class: Respiration
Evidence in the reference record: computational

Summary (from the reference record of this pathway):
General information: Branched-chain α-keto acid dehydrogenase, also known as BCKDH, is a mitochondrial multienzyme complex that catalyzes the oxidative decarboxylation of branched-chain α-keto acids, which are the result of the deamination of branched-chain amino acids, such as L-leucine, L-isoleucine and L-valine (see superpathway of leucine, valine, and isoleucine biosynthesis). BCKDH is composed of three catalytic units: (i) a branched-chain α-keto acid decarboxylase, also refered to as E1 subunit (EC 1.2.4.4). This subunit is itself composed of two types of subunits: E1α and E1β; (ii) a dihydrolipoyl transacylase, E2 (EC 2.3.1.168), which was shown to form a 24-mer core with octagonal symmetry [PMID 10933498]; and (iii) a dihydrolipoyl dehydrogenase E3 (EC 1.8.1.4).

Reactions in order:
1. 3-methyl-2-oxobutanoate + a [BCAA dehydrogenase E2 protein] N6-lipoyl-L-lysine + H+ => an [apo BCAA dehydrogenase E2 protein] N6-S-[2-methylpropanoyl]dihydrolipoyl-L-lysine + CO2 (EC 1.2.4.4; 1.2.4.4-RXN)
   enzyme: 3-methyl-2-oxobutanoate dehydrogenase, encoded by PK09570.1, PK26942.1, PK02225.1, PK12874.1, PK01964.1, PK09471.1, PK04921.1, PK11484.1
   follows step 3
2. an [apo BCAA dehydrogenase E2 protein] N6-S-[2-methylpropanoyl]dihydrolipoyl-L-lysine + coenzyme A => isobutanoyl-CoA + an [apo BCAA dehydrogenase E2 protein] N6-dihydrolipoyl-L-lysine (EC 2.3.1.168; 2.3.1.168-RXN)
   enzyme: dihydrolipoyllysine-residue (2-methylpropanoyl)transferase, encoded by PK19275.1, PK08208.1
3. an [apo BCAA dehydrogenase E2 protein] N6-dihydrolipoyl-L-lysine + NAD+ <=> a [BCAA dehydrogenase E2 protein] N6-lipoyl-L-lysine + NADH + H+ (EC 1.8.1.4; RXN-7719)
   enzyme: dihydrolipoamide dehydrogenase, encoded by PK09035.1, PK09570.1, PK04921.1

Genes (11): PK09570.1, PK26942.1, PK02225.1, PK12874.1, PK01964.1, PK09471.1, PK04921.1, PK11484.1, PK19275.1, PK08208.1, PK09035.1
